Pbr005253.2 targets
Pyrus bretschneideri, PlantRegMap

Method: promoter scan with the factor's binding motif, no further support

Genes with the motif in their promoter (123):
Pbr000204.1, Pbr000214.1, Pbr000539.1, Pbr000650.1, Pbr001246.1, Pbr002649.1, Pbr002818.1, Pbr002900.1, Pbr003614.1, Pbr003824.1, Pbr003873.1, Pbr004081.1, Pbr004276.1, Pbr004314.1, Pbr005257.1, Pbr005542.1, Pbr005827.1, Pbr007176.1, Pbr007316.1, Pbr007627.1, Pbr009024.1, Pbr009580.1, Pbr009671.1, Pbr009672.1, Pbr010298.1,
Pbr010332.1, Pbr010357.1, Pbr010598.1, Pbr010622.1, Pbr010893.1, Pbr011476.2, Pbr011801.1, Pbr011922.1, Pbr012669.1, Pbr012732.1, Pbr013241.1, Pbr013491.1, Pbr013555.1, Pbr014646.1, Pbr014753.1, Pbr015039.1, Pbr015734.1, Pbr016416.2, Pbr017170.1, Pbr017171.1, Pbr017606.1, Pbr017706.1, Pbr018639.1, Pbr018713.2, Pbr018975.1,
Pbr019333.1, Pbr019628.1, Pbr019690.1, Pbr020800.1, Pbr021073.1, Pbr021970.1, Pbr022832.1, Pbr022860.1, Pbr022883.1, Pbr022919.1, Pbr022937.1, Pbr023117.1, Pbr023540.3, Pbr023914.1, Pbr023939.1, Pbr025603.1, Pbr025936.1, Pbr026465.1, Pbr026828.1, Pbr026952.1, Pbr027882.1, Pbr027927.1, Pbr027990.1, Pbr028695.1, Pbr029169.1,
Pbr029769.1, Pbr030839.1, Pbr031322.1, Pbr031376.1, Pbr031881.1, Pbr031884.1, Pbr031885.1, Pbr032133.1, Pbr032257.1, Pbr032282.1, Pbr032381.1, Pbr032615.1, Pbr032693.1, Pbr032700.1, Pbr032977.1, Pbr033684.1, Pbr034293.1, Pbr034360.1, Pbr034655.1, Pbr034730.1, Pbr035231.1, Pbr035360.1, Pbr035768.1, Pbr036252.1, Pbr036782.1,
Pbr037491.1, Pbr037493.1, Pbr038192.1, Pbr038251.1, Pbr038533.1, Pbr039225.1, Pbr039312.1, Pbr039400.1, Pbr039483.2, Pbr039731.1, Pbr039802.1, Pbr040080.1, Pbr040728.1, Pbr041414.1, Pbr041781.1, Pbr041924.1, Pbr041948.1, Pbr042333.1, Pbr042486.1, Pbr042673.1, Pbr042698.1, Pbr042840.1, Pbr042852.1
